Organism: Marchantia polymorpha
Source: MapMan bin assignment (MapMan store resource 538)

Genes assigned to this bin (8):
mapoly0003s0078, mapoly0003s0272, mapoly0005s0061, mapoly0024s0090, mapoly0045s0140, mapoly0047s0084, mapoly0093s0033, mapolyy_b0048

MapMan bin: Protein homeostasis > proteolysis > serine-type peptidase activities > S1-class protease (Deg)
Identifier: 19.4.2.3
Parent bin: Protein homeostasis > proteolysis > serine-type peptidase activities
